# Coenzyme metabolism > FMN/FAD biosynthesis > ribitol kinase

Organism: Oryza sativa ssp. indica
Source: MapMan bin assignment (PLAZA 5.0)

Genes assigned to this bin (1):
- OsR498G0203082900.01

Identifier: 7.10.1
Parent bin: Coenzyme metabolism > FMN/FAD biosynthesis
